L-methionine biosynthesis via salvage pathway in Gouania willdenowi

Class: Amino-acid biosynthesis. Proteins placed by automatic annotation (unreviewed entries).

Sub-pathway: S-methyl-5-thio-alpha-D-ribose 1-phosphate from S-methyl-5'-thioadenosine (phosphorylase route)
Step 1 of 1: S-methyl-5'-thioadenosine phosphorylase (EC 2.4.2.28). Genes: mtap (A0A8C5D4I3)
  S-methyl-5'-thioadenosine + phosphate = 5-(methylsulfanyl)-alpha-D-ribose 1-phosphate + adenine [RHEA:11852]

Sub-pathway: L-methionine from S-methyl-5-thio-alpha-D-ribose 1-phosphate
Step 1 of 6: S-methyl-5-thioribose-1-phosphate isomerase (EC 5.3.1.23). Genes: mri1 (A0A8C5G4F8)
  5-(methylsulfanyl)-alpha-D-ribose 1-phosphate = 5-(methylsulfanyl)-D-ribulose 1-phosphate [RHEA:19989]
Step 2 of 6: methylthioribulose 1-phosphate dehydratase (EC 4.2.1.109). Genes: LOC114480329 (A0A8C5D1G4), apip (A0A8C5FYC2)
  5-(methylsulfanyl)-D-ribulose 1-phosphate = 5-methylsulfanyl-2,3-dioxopentyl phosphate + H2O [RHEA:15549]
Step 3 of 6: acireductone synthase (EC 3.1.3.77). Genes: enoph1 (A0A8C5D6W8)
  5-methylsulfanyl-2,3-dioxopentyl phosphate + H2O = 1,2-dihydroxy-5-(methylsulfanyl)pent-1-en-3-one + phosphate [RHEA:21700]
Step 5 of 6: acireductone dioxygenase (Ni(2+)-requiring) (EC 1.13.11.53); acireductone dioxygenase (Fe(2+)-requiring) (EC 1.13.11.54). Genes: adi1 (A0A8C5HY82)
  1,2-dihydroxy-5-(methylsulfanyl)pent-1-en-3-one + O2 = 3-(methylsulfanyl)propanoate + CO + formate + 2 H(+) [RHEA:14161]
  1,2-dihydroxy-5-(methylsulfanyl)pent-1-en-3-one + O2 = 4-methylsulfanyl-2-oxobutanoate + formate + 2 H(+) [RHEA:24504]
